Pyridoxal 5'-phosphate salvage in Pseudorhizobium flavum

Class: Cofactor metabolism. Proteins placed by automatic annotation (unreviewed entries).

Sub-pathway: pyridoxal 5'-phosphate from pyridoxine 5'-phosphate
Step 1 of 1: pyridoxal 5'-phosphate synthase (EC 1.4.3.5). Genes: pdxH (HNQ75_003172, A0A7X0DDT1)
  pyridoxine 5'-phosphate + O2 = pyridoxal 5'-phosphate + H2O2 [RHEA:15149]
  pyridoxamine 5'-phosphate + O2 + H2O = pyridoxal 5'-phosphate + H2O2 + NH4(+) [RHEA:15817]
